Phospholipid metabolism in Azotobacter chroococcum NCIMB 8003

Class: Lipid metabolism. Proteins placed by automatic annotation (unreviewed entries).

Member: acyl phosphate:glycerol-3-phosphate acyltransferase (EC 2.3.1.275). Genes: plsY (Achr_4680, A0A0C4WGB8)
  an acyl phosphate + sn-glycerol 3-phosphate = a 1-acyl-sn-glycero-3-phosphate + phosphate [RHEA:34075]
Member: phosphate acyltransferase (EC 2.3.1.274). Genes: plsX (Achr_27960, A0A0C4WIP3)
  a fatty acyl-[ACP] + phosphate = an acyl phosphate + holo-[ACP] [RHEA:42292]
